Ribosome 30S subunit in Hippea maritima DSM 10411

Genome GCF_000194135.1 (Campylobacterota); 21 of 21 orthologous groups present.

- RpsA, Ribosomal protein S1 (COG0539): HIPMA_RS06905 (WP_013682326.1, 517 aa)
- RpsB, Ribosomal protein S2 (COG0052): HIPMA_RS07830 (WP_013682497.1, 257 aa)
- RpsC, Ribosomal protein S3 (COG0092): HIPMA_RS07075 (WP_013682359.1, 209 aa)
- RpsD, Ribosomal protein S4 or related protein (COG0522): HIPMA_RS06970 (WP_013682338.1, 208 aa)
- RpsE, Ribosomal protein S5 (COG0098): HIPMA_RS07020 (WP_218915377.1, 155 aa)
- RpsF, Ribosomal protein S6 (COG0360): HIPMA_RS08205 (WP_013682568.1, 112 aa)
- RpsG, Ribosomal protein S7 (COG0049): HIPMA_RS07125 (WP_013682369.1, 155 aa)
- RpsH, Ribosomal protein S8 (COG0096): HIPMA_RS07035 (WP_013682351.1, 133 aa)
- RpsI, Ribosomal protein S9 (COG0103): HIPMA_RS01060 (WP_013681230.1, 129 aa)
- RpsJ, Ribosomal protein S10 (COG0051): HIPMA_RS07110 (WP_013682366.1, 103 aa)
- RpsK, Ribosomal protein S11 (COG0100): HIPMA_RS06975 (WP_013682339.1, 128 aa)
- RpsL, Ribosomal protein S12 (COG0048): HIPMA_RS07130 (WP_013682370.1, 124 aa)
- RpsM, Ribosomal protein S13 (COG0099): HIPMA_RS06980 (WP_013682340.1, 119 aa)
- RpsN, Ribosomal protein S14 (COG0199): HIPMA_RS07040 (WP_013682352.1, 61 aa)
- RpsO, Ribosomal protein S15P/S13E (COG0184): HIPMA_RS08660 (WP_013682645.1, 89 aa)
- RpsP, Ribosomal protein S16 (COG0228): HIPMA_RS07555 (WP_013682441.1, 77 aa)
- RpsQ, Ribosomal protein S17 (COG0186): HIPMA_RS07060 (WP_013682356.1, 87 aa)
- RpsR, Ribosomal protein S18 (COG0238): HIPMA_RS08195 (WP_218915378.1, 85 aa)
- RpsS, Ribosomal protein S19 (COG0185): HIPMA_RS07085 (WP_013682361.1, 93 aa)
- RpsT, Ribosomal protein S20 (COG0268): HIPMA_RS06535 (WP_013682256.1, 94 aa)
- RpsU, Ribosomal protein S21 (COG0828): HIPMA_RS01665 (WP_013681343.1, 66 aa)
